Organism: Helianthus annuus
Source: MapMan bin assignment (PLAZA 5.0)

Genes assigned to this bin (1):
- HanXRQChr13g0393421

MapMan bin: RNA processing > organelle machinery > post-transcriptional gene expression regulation > plastidial transcript stability factor (HCF107)
Identifier: 16.11.5.5
Parent bin: RNA processing > organelle machinery > post-transcriptional gene expression regulation
